MapMan bin: DNA damage response > homologous recombination repair (HR) > Smc5-Smc6 complex > NSE5-NSE6 subcomplex > component NSE6/SNI1
Species: Beta vulgaris
Database: MapMan bin assignment (PLAZA 5.0)
Identifier: 14.3.6.3.2
Parent bin: DNA damage response > homologous recombination repair (HR) > Smc5-Smc6 complex > NSE5-NSE6 subcomplex

Genes assigned to this bin (1):
- EL10Ac8g20474
